Pathway: Photosynthesis - antenna proteins - Manihot esculenta (cassava)
KEGG pathway mesc00196
Organism: Manihot esculenta (cassava) (Eukaryotes > Plants > Eudicots > Spurge family)
The steps and any description are KEGG's general ones. This genome's genes are matched to them by orthology.
Class: Metabolism > Energy metabolism

[Genes]
* 110618614: chlorophyll a-b binding protein 6, chloroplastic [K08907]
* 110624875: chlorophyll a-b binding protein 6, chloroplastic [K08907]
* 110610552: photosystem I chlorophyll a/b-binding protein 6, chloroplastic isoform X1 [K08908]
* 110629088: chlorophyll a-b binding protein, chloroplastic [K08908]
* 110627425: chlorophyll a-b binding protein, chloroplastic [K08908]
* 110629004: chlorophyll a-b binding protein 8, chloroplastic [K08909]
* 110617228: chlorophyll a-b binding protein P4, chloroplastic [K08910]
* 110600415: chlorophyll a-b binding protein P4, chloroplastic [K08910]
* 110614969: photosystem I chlorophyll a/b-binding protein 5, chloroplastic [K08911]
* 110605286: chlorophyll a-b binding protein of LHCII type 1 [K08912]
* 110605195: chlorophyll a-b binding protein of LHCII type 1 [K08912]
* 110605576: chlorophyll a-b binding protein of LHCII type 1 [K08912]
* 110627110: chlorophyll a-b binding protein 151, chloroplastic isoform X2 [K08912]
* 110610507: chlorophyll a-b binding protein 13, chloroplastic [K08914]
* 110618606: chlorophyll a-b binding protein CP29.3, chloroplastic [K08915]
* 110621655: chlorophyll a-b binding protein CP29.1, chloroplastic [K08915]
* 110601124: chlorophyll a-b binding protein CP26, chloroplastic [K08916]
* 110600717: chlorophyll a-b binding protein CP26, chloroplastic [K08916]
* 110600603: chlorophyll a-b binding protein CP24 10A, chloroplastic [K08917]
* 110601760: chlorophyll a-b binding protein 7, chloroplastic [K14172]
